Glycolysis in Methyloceanibacter marginalis

Class: Carbohydrate degradation. Proteins placed by automatic annotation (unreviewed entries).

Sub-pathway: D-glyceraldehyde 3-phosphate and glycerone phosphate from D-glucose
Step 2 of 4: glucose-6-phosphate isomerase (EC 5.3.1.9). Genes: pgi (AUC71_01970, A0A1E3W8Y2)
  alpha-D-glucose 6-phosphate = beta-D-fructose 6-phosphate [RHEA:11816]
Step 3 of 4: diphosphate--fructose-6-phosphate 1-phosphotransferase (EC 2.7.1.90). Genes: AUC71_09655 (A0A1E3WCA0)
  beta-D-fructose 6-phosphate + diphosphate = beta-D-fructose 1,6-bisphosphate + phosphate + H(+) [RHEA:13613]
Step 4 of 4: fructose-bisphosphate aldolase (EC 4.1.2.13). Genes: AUC71_13180 (A0A1E3WAH0)
  beta-D-fructose 1,6-bisphosphate = D-glyceraldehyde 3-phosphate + dihydroxyacetone phosphate [RHEA:14729]

Sub-pathway: pyruvate from D-glyceraldehyde 3-phosphate
Step 2 of 5: phosphoglycerate kinase (EC 2.7.2.3). Genes: pgk (AUC71_08015, A0A1E3WD69)
  (2R)-3-phosphoglycerate + ATP = (2R)-3-phospho-glyceroyl phosphate + ADP [RHEA:14801]
Step 3 of 5: phosphoglycerate mutase (2,3-diphosphoglycerate-dependent) (EC 5.4.2.11); phosphoglycerate mutase (2,3-diphosphoglycerate-independent) (EC 5.4.2.12). Genes: gpmA (AUC71_10055, A0A1E3WC23), gpmA (AUC71_12095, A0A1E3WD61)
  (2R)-2-phosphoglycerate = (2R)-3-phosphoglycerate [RHEA:15901]
Step 5 of 5: pyruvate kinase (EC 2.7.1.40). Genes: AUC71_11540 (A0A1E3WBC3)
  pyruvate + ATP = phosphoenolpyruvate + ADP + H(+) [RHEA:18157]
